Organism: Homo sapiens

Components:
EYA4 (Protein phosphatase EYA4, UniProt O95677)
SIX1 (Homeobox protein SIX1, UniProt Q15475)
ERCC6L (DNA excision repair protein ERCC-6-like, UniProt Q2NKX8)
EYA1 (Protein phosphatase EYA1, UniProt Q99502)
SIX2 (Homeobox protein SIX2, UniProt Q9NPC8)

hu.MAP: huMAP3_10205.1
Evidence: machine learning method evidence used in automatic assertion (ECO:0008004)

Complex: Predicted complex ERCC6L-EYA1-EYA4-SIX1 and others
Complex Portal accession: CPX-21619